# Selenocompound metabolism - Sphingomonas paucimobilis
KEGG pathway spau00450
Organism: Sphingomonas paucimobilis (Prokaryotes > Bacteria > Alphaproteobacteria > Sphingomonas)
Projected from a reference pathway through KEGG orthologs, so not all of it need apply to this organism.
Class: Metabolism > Metabolism of other amino acids

Reactions:
L-Selenocysteine => L-Alanine + Hydrogen selenide. L-Selenocysteine + Reduced acceptor <=> Hydrogen selenide + L-Alanine + Acceptor (R03599, EC 4.4.1.16). Catalysed by cysteine desulfurase / selenocysteine lyase: DRN02_017910.
Selenate => Adenylyl selenate. ATP + Selenate <=> Diphosphate + Adenylyl selenate (R04929, EC 2.7.7.4). Catalysed by bifunctional enzyme CysN/CysC: cysN (DRN02_002260); sulfate adenylyltransferase subunit 2: cysD (DRN02_002265).
L-Selenocystathionine => Selenohomocysteine. L-Selenocystathionine + H2O <=> Selenohomocysteine + Ammonia + Pyruvate (R04941, EC 4.4.1.13). Catalysed by cysteine-S-conjugate beta-lyase: metC (DRN02_010385).
Selenohomocysteine => L-Selenomethionine. Selenohomocysteine + 5-Methyltetrahydropteroyltri-L-glutamate <=> L-Selenomethionine + Tetrahydropteroyltri-L-glutamate (R09365, EC 2.1.1.13). Catalysed by 5-methyltetrahydrofolate--homocysteine methyltransferase: metH (DRN02_007135), DRN02_007140.
L-Selenomethionine => Methaneselenol. L-Selenomethionine + H2O <=> Methaneselenol + Ammonia + 2-Oxobutanoate (R04770, EC 4.4.1.11). Catalysed by methionine-gamma-lyase: DRN02_011895.
L-Selenomethionine => Selenomethionyl-tRNA(Met). ATP + L-Selenomethionine + tRNA(Met) <=> AMP + Diphosphate + Selenomethionyl-tRNA(Met) (R04773, EC 6.1.1.10). Catalysed by methionyl-tRNA synthetase: DRN02_003355.
Selenite => Hydrogen selenide. Hydrogen selenide + 3 NADP+ + 3 H2O <=> Selenite + 3 NADPH + 5 H+ (R03596, EC 1.8.1.9). Catalysed by thioredoxin reductase (NADPH): DRN02_006370, trxB (DRN02_006725).
Methylselenic acid => Methaneselenol. 2 NADPH + 2 H+ + Methylselenic acid <=> 2 NADP+ + 2 H2O + Methaneselenol (R09372, EC 1.8.1.9). Catalysed by thioredoxin reductase (NADPH): DRN02_006370, trxB.
